Clusters of the STRING functional association network
Organism: Halogeometricum borinquense DSM 11551
Each line gives the genes, then the name.

ADQ66155.1, ADQ66311.1, ADQ67031.1, hutH, hutI, ADQ67035.1, hutU -> Formate metabolic process, and Agmatinase activity
eif1a-2, eif2g, ADQ66305.1, ADQ68072.1, ADQ68313.1, prf1 -> Translational termination, and Translation initiation factor activity
ADQ65729.1, htpX, ADQ65731.1, ADQ66532.1, ADQ66533.1, ADQ66534.1, ADQ67642.1, ADQ67643.1, ADQ67644.1, ADQ68245.1, ADQ68487.1 -> Mixed, incl. Peptidase M29, and Peroxiredoxin, AhpC-type
ADQ65729.1, htpX, ADQ65731.1, ADQ66532.1, ADQ66533.1, ADQ66534.1 -> Mixed, incl. X-Pro dipeptidyl-peptidase (S15 family), and Response to antibiotic
ADQ67642.1, ADQ67643.1, ADQ67644.1, ADQ68245.1, ADQ68487.1 -> Peptidase M29, and Peroxiredoxin, AhpC-type
ADQ66093.1, ADQ66116.1, ADQ66126.1, ADQ66127.1, ADQ66128.1, ADQ66247.1, ADQ66248.1, ADQ66249.1, ADQ66250.1, ADQ66824.1, ADQ66825.1, ADQ66826.1, ADQ66979.1, ADQ66980.1, ADQ66982.1, ADQ67019.1, ADQ67379.1, ADQ67381.1, ADQ67382.1, ADQ67384.1, ADQ67577.1, ADQ67578.1, ADQ67579.1, ADQ67765.1, ADQ67799.1, ADQ67800.1, ADQ67802.1, trkA, ADQ67990.1, ADQ67991.1, ADQ67993.1, ADQ68181.1, ADQ68182.1, ADQ68323.1, ADQ68324.1, ADQ68361.1, ADQ68430.1, ADQ68431.1, ADQ68433.1, ADQ68434.1, ADQ68435.1, ADQ68436.1 -> Mixed, incl. Potassium ion transport, and Mechanosensitive ion channel MscS, C-terminal
ADQ66126.1, ADQ66127.1, ADQ66128.1, ADQ66979.1, ADQ66980.1, ADQ66982.1, ADQ67019.1, ADQ67379.1, ADQ67381.1, ADQ67382.1, ADQ67384.1, ADQ67577.1, ADQ67578.1, ADQ67579.1, ADQ67765.1, ADQ67990.1, ADQ67991.1, ADQ67993.1, ADQ68181.1, ADQ68182.1, ADQ68361.1 -> Mostly uncharacterized, incl. Mechanosensitive ion channel MscS, C-terminal, and Serine protease
ADQ66126.1, ADQ66127.1, ADQ66128.1, ADQ67019.1, ADQ67577.1, ADQ67578.1, ADQ67579.1, ADQ67765.1, ADQ68181.1, ADQ68182.1, ADQ68361.1 -> Mixed, incl. Mechanosensitive ion channel MscS, C-terminal, and Ferritin/DPS protein domain
ADQ66126.1, ADQ66127.1, ADQ66128.1, ADQ67019.1, ADQ67765.1, ADQ68361.1 -> Mixed, incl. Ferritin/DPS protein domain, and DJ-1/PfpI family
ADQ67379.1, ADQ67381.1, ADQ67382.1, ADQ67384.1, ADQ67990.1, ADQ67991.1, ADQ67993.1 -> Mixed, incl. Serine protease, and Protein of unknown function DUF6789
ADQ66093.1, ADQ66116.1, ADQ66247.1, ADQ66248.1, ADQ66249.1, ADQ66250.1, ADQ66824.1, ADQ66825.1, ADQ66826.1, ADQ67799.1, ADQ67800.1, ADQ67802.1, trkA, ADQ68323.1, ADQ68324.1, ADQ68430.1, ADQ68431.1, ADQ68433.1, ADQ68434.1, ADQ68435.1, ADQ68436.1 -> Mixed, incl. Potassium ion transport, and Lrp/AsnC ligand binding domain
ADQ66093.1, ADQ66116.1, ADQ66247.1, ADQ66248.1, ADQ66249.1, ADQ66250.1, ADQ67799.1, ADQ67800.1, ADQ67802.1, trkA, ADQ68430.1, ADQ68431.1, ADQ68433.1, ADQ68434.1, ADQ68435.1, ADQ68436.1 -> Mixed, incl. Potassium uptake protein TrkA, and Cation transporter
ADQ66093.1, ADQ66116.1, ADQ67799.1, ADQ67800.1, ADQ67802.1, trkA -> Potassium uptake protein TrkA, and Cation transporter
ADQ68430.1, ADQ68431.1, ADQ68433.1, ADQ68434.1, ADQ68435.1, ADQ68436.1 -> Mixed, incl. Peptidase family M50, and Citrate transporter-like domain
ADQ66824.1, ADQ66825.1, ADQ66826.1, ADQ68323.1, ADQ68324.1 -> Citrate transporter, and Transmembrane
ADQ66256.1, ADQ66258.1, ADQ66519.1, ADQ66743.1, ADQ66875.1, ADQ66876.1, ADQ66877.1, ADQ66993.1, ADQ66994.1, ADQ66995.1, ADQ66996.1, ADQ67104.1, ADQ67105.1, ADQ67149.1, ADQ67150.1, ADQ67151.1, ADQ67152.1, ADQ67153.1, ADQ67903.1, ADQ67929.1, nth, ADQ68008.1, ADQ68009.1, ADQ68010.1, ADQ68011.1, ADQ68012.1, ADQ68013.1, ADQ68172.1, ADQ68183.1, ADQ68184.1, nfo, ADQ68186.1, ADQ68239.1, ADQ68251.1 -> Mixed, incl. DNA glycosylase, and N-alpha-acetyl diaminobutyric acid deacetylase-like
ADQ66256.1, ADQ66258.1, ADQ66519.1, ADQ66875.1, ADQ66876.1, ADQ67149.1, ADQ67150.1, ADQ67151.1, ADQ67152.1, ADQ67153.1, ADQ68008.1, ADQ68009.1, ADQ68010.1, ADQ68011.1, ADQ68012.1, ADQ68013.1, ADQ68239.1, ADQ68251.1 -> Mixed, incl. N-alpha-acetyl diaminobutyric acid deacetylase-like, and ATP-grasp fold, RimK-type
ADQ66256.1, ADQ66258.1, ADQ66519.1, ADQ66875.1, ADQ66876.1, ADQ67149.1, ADQ67150.1, ADQ67151.1, ADQ67152.1, ADQ67153.1, ADQ68239.1, ADQ68251.1 -> Mixed, incl. N-alpha-acetyl diaminobutyric acid deacetylase-like, and ATP-grasp fold, RimK-type
ADQ66258.1, ADQ66519.1, ADQ66875.1, ADQ66876.1, ADQ68239.1, ADQ68251.1 -> N-alpha-acetyl diaminobutyric acid deacetylase-like, and ATP-grasp fold, RimK-type
ADQ67149.1, ADQ67150.1, ADQ67151.1, ADQ67152.1, ADQ67153.1 -> Mixed, incl. Cis-trans isomerase activity, and Zinc finger
ADQ68009.1, ADQ68010.1, ADQ68011.1, ADQ68012.1, ADQ68013.1 -> Mixed, incl. MFS_1 like family, and NUDIX domain
ADQ66743.1, ADQ66877.1, ADQ67104.1, ADQ67105.1, ADQ67903.1, ADQ67929.1, nth, ADQ68172.1, ADQ68183.1, ADQ68184.1, nfo, ADQ68186.1 -> Mixed, incl. DNA glycosylase, and Alkyl hydroperoxide reductase subunit C/ Thiol specific antioxidant
ADQ66877.1, ADQ67903.1, ADQ67929.1, nth, ADQ68172.1 -> DNA glycosylase
ADQ66743.1, ADQ68183.1, ADQ68184.1, nfo, ADQ68186.1 -> Alkyl hydroperoxide reductase subunit C/ Thiol specific antioxidant, and Endonuclease/exonuclease/phosphatase
ADQ65627.1, hjc, ADQ65629.1, ADQ65630.1, hel308, ADQ65834.1, ADQ65835.1, ADQ65837.1, ADQ67190.1, ADQ67192.1, ADQ67194.1, nucS, ADQ68255.1 -> Mixed, incl. tRNA endonuclease-like domain superfamily, and PAC2 family
ADQ67190.1, ADQ67192.1, ADQ67194.1, nucS, ADQ68255.1 -> Mixed, incl. PAC2 family, and Endonuclease NucS
ADQ65680.1, ADQ65870.1, ADQ65871.1, ADQ65872.1, ADQ65873.1, ADQ65874.1, ADQ65875.1, ADQ65883.1, ADQ65884.1, ADQ65886.1, ADQ65917.1, ADQ65962.1, ADQ65963.1, ADQ66334.1, ADQ66335.1, ADQ66336.1, ADQ66337.1, ADQ66338.1, ADQ66339.1, ADQ66340.1, ADQ66553.1, ADQ66554.1, ADQ66555.1, ADQ66971.1, ADQ66972.1, ADQ67087.1, ADQ67088.1, ADQ67089.1, ADQ67090.1, ADQ67091.1, ADQ67092.1, ADQ67209.1, ADQ67252.1, glpC, ADQ67258.1, ADQ67259.1, ADQ67407.1, ADQ67408.1, ADQ67409.1, ADQ67618.1, ADQ67630.1, ADQ67668.1, ADQ67669.1, ADQ67670.1, ADQ67671.1, ADQ67965.1, ADQ68047.1, ADQ68143.1, ADQ68144.1, ADQ68145.1, ADQ68146.1, ADQ68150.1, ala, ADQ68381.1 -> Mostly uncharacterized, incl. Glycerophospholipid metabolism, and Anion transport
ADQ65680.1, ADQ65883.1, ADQ65884.1, ADQ65886.1, ADQ65962.1, ADQ65963.1, ADQ66334.1, ADQ66335.1, ADQ66336.1, ADQ66337.1, ADQ66338.1, ADQ66339.1, ADQ66340.1, ADQ66553.1, ADQ66554.1, ADQ66555.1, ADQ67087.1, ADQ67088.1, ADQ67089.1, ADQ67090.1, ADQ67091.1, ADQ67092.1, ADQ67209.1, ADQ67252.1, glpC, ADQ67258.1, ADQ67259.1, ADQ67407.1, ADQ67408.1, ADQ67409.1, ADQ67618.1, ADQ67630.1, ADQ67668.1, ADQ67669.1, ADQ67670.1, ADQ67671.1, ADQ67965.1, ADQ68047.1, ADQ68143.1, ADQ68144.1, ADQ68145.1, ADQ68146.1, ADQ68150.1, ADQ68381.1 -> Mixed, incl. Glycerophospholipid metabolism, and Organic acid transmembrane transporter activity
ADQ65680.1, ADQ65883.1, ADQ65884.1, ADQ65886.1, ADQ65962.1, ADQ65963.1, ADQ66334.1, ADQ66335.1, ADQ66336.1, ADQ66337.1, ADQ66338.1, ADQ66339.1, ADQ66340.1, ADQ67087.1, ADQ67088.1, ADQ67089.1, ADQ67090.1, ADQ67091.1, ADQ67092.1, ADQ67209.1, ADQ67252.1, glpC, ADQ67258.1, ADQ67259.1, ADQ67407.1, ADQ67408.1, ADQ67409.1, ADQ67618.1, ADQ67630.1, ADQ68047.1, ADQ68143.1, ADQ68144.1, ADQ68145.1, ADQ68146.1, ADQ68150.1, ADQ68381.1 -> Mixed, incl. Glycerophospholipid metabolism, and Organic acid transmembrane transporter activity
ADQ65680.1, ADQ65883.1, ADQ65884.1, ADQ65886.1, ADQ65962.1, ADQ65963.1, ADQ67087.1, ADQ67088.1, ADQ67089.1, ADQ67090.1, ADQ67091.1, ADQ67092.1, ADQ67209.1, ADQ67252.1, glpC, ADQ67258.1, ADQ67259.1, ADQ67407.1, ADQ67408.1, ADQ67409.1, ADQ67618.1, ADQ67630.1, ADQ68047.1, ADQ68143.1, ADQ68144.1, ADQ68145.1, ADQ68146.1, ADQ68150.1, ADQ68381.1 -> Mixed, incl. Alpha-helical ferredoxin, and Organic acid transmembrane transporter activity
ADQ65883.1, ADQ65884.1, ADQ65886.1, ADQ65962.1, ADQ65963.1, ADQ67209.1, ADQ67407.1, ADQ67408.1, ADQ67409.1, ADQ67618.1, ADQ68047.1, ADQ68143.1, ADQ68144.1, ADQ68145.1, ADQ68146.1, ADQ68150.1, ADQ68381.1 -> Mixed, incl. Organic acid transmembrane transporter activity, and Arsenite transport
ADQ65883.1, ADQ65884.1, ADQ65886.1, ADQ65962.1, ADQ65963.1, ADQ67209.1, ADQ67618.1, ADQ68047.1, ADQ68150.1, ADQ68381.1 -> Mixed, incl. Arsenite transport, and Proline dehydrogenase
ADQ65883.1, ADQ65884.1, ADQ65886.1, ADQ67209.1, ADQ68047.1 -> Arsenite transport, and Response to starvation
ADQ65680.1, ADQ67087.1, ADQ67088.1, ADQ67091.1, ADQ67092.1, ADQ67252.1, glpC, ADQ67258.1, ADQ67259.1, ADQ67630.1 -> Alpha-helical ferredoxin, and glycerol-3-phosphate dehydrogenase (quinone) activity
ADQ65680.1, ADQ67087.1, ADQ67088.1, ADQ67091.1, ADQ67092.1 -> Alpha-helical ferredoxin, and LUD domain
ADQ67252.1, glpC, ADQ67258.1, ADQ67259.1, ADQ67630.1 -> glycerol-3-phosphate dehydrogenase (quinone) activity, and Phosphoric diester hydrolase activity
ADQ66334.1, ADQ66335.1, ADQ66336.1, ADQ66337.1, ADQ66338.1 -> Mixed, incl. Isochorismatase-like, and Sodium/solute symporter
ADQ66553.1, ADQ66554.1, ADQ66555.1, ADQ67668.1, ADQ67669.1, ADQ67670.1, ADQ67671.1, ADQ67965.1 -> Mixed, incl. TrkA-C domain, and Ion channel
ADQ65870.1, ADQ65871.1, ADQ65872.1, ADQ65873.1, ADQ65874.1, ADQ65875.1 -> Mixed, incl. EF-G domain III/V-like, and WD40-like beta propeller
ADQ66287.1, ADQ66288.1, ADQ66289.1, ADQ66453.1, ADQ66454.1, ADQ66455.1, ADQ66456.1, ADQ66762.1, ADQ66763.1, ADQ66764.1, rtcB, ADQ67170.1, ADQ67171.1, ADQ67172.1, ADQ68415.1, ADQ68416.1, tfx -> Mostly uncharacterized, incl. Acetyltransferase (GNAT) domain, and MMPL family
